AGORA2 Lachnospiraceae nov ERR1204061: NAD metabolism
Organism: Lachnospiraceae nov ERR1204061
14 reactions and 11 genes.
Reactions are grouped by the subsystem they have in other AGORA2 strains.

- L-aspartate + Water + O2 -> Hydrogen peroxide + Ammonium + Oxaloacetate in the cytoplasm. L-aspartate oxidase (EC 1.4.3.16), encoded by ERR1204061.contigs.RAST.CDS.3321.
- L-aspartate + Fumarate -> proton + Iminoaspartate + Succinate in the cytoplasm. L-aspartate oxidase (EC 1.4.3.16), no gene assigned.
- L-aspartate + O2 -> Hydrogen peroxide + proton + Iminoaspartate in the cytoplasm. L-aspartate oxidase (EC 1.4.3.16), encoded by ERR1204061.contigs.RAST.CDS.3321.
- ATP + Nicotinamide adenine dinucleotide -> ADP + proton + Nicotinamide adenine dinucleotide phosphate in the cytoplasm. NAD Kinase (EC 2.7.1.23), encoded by ERR1204061.contigs.RAST.CDS.1055.
- dTTP + Nicotinamide adenine dinucleotide -> dTDP + proton + Nicotinamide adenine dinucleotide phosphate in the cytoplasm. NAD kinase (dTTP) (EC 2.7.1.23), encoded by ERR1204061.contigs.RAST.CDS.1055.
- hydrogenphosphate + N-Ribosylnicotinamide <-> proton + Nicotinamide + alpha-D-Ribose 1-phosphate in the cytoplasm. Purine-Nucleoside Phosphorylase (EC 2.4.2.-, 2.4.2.1), encoded by ERR1204061.contigs.RAST.CDS.1506 or ERR1204061.contigs.RAST.CDS.314.
- Water + Nicotinamide -> Nicotinate + Ammonium in the cytoplasm. nicotinamidase (EC 3.5.1.19), encoded by ERR1204061.contigs.RAST.CDS.2540 or ERR1204061.contigs.RAST.CDS.2240.
- proton + Nicotinate + 5-Phospho-alpha-D-ribose 1-diphosphate -> Nicotinate D-ribonucleotide + Diphosphate in the cytoplasm. NAPRTase (EC 2.4.2.11), encoded by ERR1204061.contigs.RAST.CDS.465.
- ATP + proton + Nicotinate D-ribonucleotide -> Deamino-NAD+ + Diphosphate in the cytoplasm. Nicotinate-Nucleotide Adenylyltransferase (EC 2.7.7.1, 2.7.7.18), encoded by ERR1204061.contigs.RAST.CDS.2159.
- ATP + Deamino-NAD+ + Ammonium -> AMP + proton + Nicotinamide adenine dinucleotide + Diphosphate in the cytoplasm. NAD synthase (nh3) (EC 6.3.1.5, 6.3.5.1), encoded by ERR1204061.contigs.RAST.CDS.1602.
- ATP + Deamino-NAD+ + L-glutamine + Water -> AMP + L-glutamate + proton + Nicotinamide adenine dinucleotide + Diphosphate in the cytoplasm. NAD Synthase (Glutamine-Hydrolysing) (EC 6.3.5.1), encoded by ERR1204061.contigs.RAST.CDS.1602.
- 5,6-Dimethylbenzimidazole + Nicotinate D-ribonucleotide -> N1-(5-Phospho-alpha-D-ribosyl)-5,6-dimethylbenzimidazole + proton + Nicotinate in the cytoplasm. Nicotinate-nucleotide dimethylbenzimidazole phosphoribosyltransferase (EC 2.4.2.21), encoded by ERR1204061.contigs.RAST.CDS.3199.
- proton + Nicotinate + alpha-D-Ribose 1-phosphate <-> Nicotinate D-ribonucleoside + hydrogenphosphate in the cytoplasm. nucleotide phosphatase (EC 2.4.2.1), encoded by ERR1204061.contigs.RAST.CDS.1506.
- Water + Nicotinate D-ribonucleotide -> Nicotinate D-ribonucleoside + hydrogenphosphate in the cytoplasm. Nicotinate D-Ribonucleotide Phosphohydrolase (EC 3.1.3.-, 3.1.3.5), encoded by ERR1204061.contigs.RAST.CDS.3059.